Isopentenyl diphosphate biosynthesis via DXP pathway in Sedimenticola selenatireducens

Class: Isoprenoid biosynthesis. Proteins placed by automatic annotation (unreviewed entries).

Sub-pathway: isopentenyl diphosphate from 1-deoxy-D-xylulose 5-phosphate
Step 1 of 6: 1-deoxy-D-xylulose-5-phosphate reductoisomerase (EC 1.1.1.267). Genes: dxr (FHP88_02345, A0A558DVA5)
  2-C-methyl-D-erythritol 4-phosphate + NADP(+) = 1-deoxy-D-xylulose 5-phosphate + NADPH + H(+) [RHEA:13717]
Step 2 of 6: 2-C-methyl-D-erythritol 4-phosphate cytidylyltransferase (EC 2.7.7.60). Genes: ispD (FHP88_06820, A0A558DK40)
  2-C-methyl-D-erythritol 4-phosphate + CTP + H(+) = 4-CDP-2-C-methyl-D-erythritol + diphosphate [RHEA:13429]
Step 3 of 6: 4-(cytidine 5'-diphospho)-2-C-methyl-D-erythritol kinase (EC 2.7.1.148). Genes: ispE (FHP88_03825, A0A557SGL7)
  4-CDP-2-C-methyl-D-erythritol + ATP = 4-CDP-2-C-methyl-D-erythritol 2-phosphate + ADP + H(+) [RHEA:18437]
Step 4 of 6: 2-C-methyl-D-erythritol 2,4-cyclodiphosphate synthase (EC 4.6.1.12). Genes: ispF (FHP88_06825, A0A558DK56)
  4-CDP-2-C-methyl-D-erythritol 2-phosphate = 2-C-methyl-D-erythritol 2,4-cyclic diphosphate + CMP [RHEA:23864]
Step 5 of 6: (E)-4-hydroxy-3-methylbut-2-enyl-diphosphate synthase (flavodoxin) (EC 1.17.7.3). Genes: ispG (FHP88_10290, A0A558DN49)
  (2E)-4-hydroxy-3-methylbut-2-enyl diphosphate + oxidized [flavodoxin] + H2O + 2 H(+) = 2-C-methyl-D-erythritol 2,4-cyclic diphosphate + reduced [flavodoxin] [RHEA:43604]
Step 6 of 6: 4-hydroxy-3-methylbut-2-enyl diphosphate reductase (EC 1.17.7.4). Genes: ispH (FHP88_01575, A0A557SLT5)
  dimethylallyl diphosphate + 2 oxidized [2Fe-2S]-[ferredoxin] + H2O = (2E)-4-hydroxy-3-methylbut-2-enyl diphosphate + 2 reduced [2Fe-2S]-[ferredoxin] + 2 H(+) [RHEA:24825]
  isopentenyl diphosphate + 2 oxidized [2Fe-2S]-[ferredoxin] + H2O = (2E)-4-hydroxy-3-methylbut-2-enyl diphosphate + 2 reduced [2Fe-2S]-[ferredoxin] + 2 H(+) [RHEA:24488]
